EMBL GEMs Catenuloplanes japonicus NRRL B 16061: Glycerolipid metabolism
Organism: Catenuloplanes japonicus NRRL B 16061
3 reactions and 6 genes.
The model file names no subsystems; reactions are grouped by the subsystem or pathway that their identifiers have in BiGG, VMH, KEGG or MetaCyc, so a group may be only a fragment of its pathway.

1. Alcohol dehydrogenase  glycerol  NADP (ALCD19y), EC 1.1.1.72
   D-Glyceraldehyde + H+ + Nicotinamide adenine dinucleotide phosphate - reduced -> Glycerol + Nicotinamide adenine dinucleotide phosphate  (cytosol)
   Genes: WP_033337741.1 or WP_033344147.1

2. Dihydroxyacetone kinase (DHAK), EC 2.7.1.29
   ATP + Dihydroxyacetone -> ADP + Dihydroxyacetone phosphate + H+  (cytosol)
   Genes: WP_051800198.1

3. D-Glyceraldehyde dehydrogenase (GLYALDDr), EC 1.2.1.3
   D-Glyceraldehyde + H2O + Nicotinamide adenine dinucleotide -> (R)-Glycerate + 2 H+ + Nicotinamide adenine dinucleotide - reduced  (cytosol)
   Genes: WP_033339676.1 or WP_033346750.1 or WP_051798383.1